Organism: Triticum turgidum
Source: MapMan bin assignment (PLAZA 5.0)

Genes assigned to this bin (2):
- TRITD2Av1G016210
- TRITD2Bv1G021480

MapMan bin: Lipid metabolism > lipid degradation > glycerol metabolism > FAD-dependent glycerol-3-phosphate dehydrogenase
Identifier: 5.7.4.4
Parent bin: Lipid metabolism > lipid degradation > glycerol metabolism
